# Cell cycle organisation > mitosis and meiosis > sister chromatid separation > spindle assembly checkpoint machinery

Organism: Brassica oleracea
Source: MapMan bin assignment (PLAZA 5.0)

Cell cycle organisation > mitosis and meiosis > sister chromatid separation > spindle assembly checkpoint machinery > mitotic checkpoint kinase (BUB1) (1):
BolC8t51769H

Cell cycle organisation > mitosis and meiosis > sister chromatid separation > spindle assembly checkpoint machinery > checkpoint protein (BUB3) (3):
- BolC1t04418H
- BolC2t08706H
- BolC3t21252H

Cell cycle organisation > mitosis and meiosis > sister chromatid separation > spindle assembly checkpoint machinery > checkpoint protein (MAD1) (1):
- BolC9t56722H

Cell cycle organisation > mitosis and meiosis > sister chromatid separation > spindle assembly checkpoint machinery > checkpoint protein (MAD2) (1):
BolC9t56064H

Cell cycle organisation > mitosis and meiosis > sister chromatid separation > spindle assembly checkpoint machinery > checkpoint protein (MAD3/BUBR1) (5):
- BolC1t04101H
- BolC4t23123H
- BolC4t27782H
- BolC6t38544H
- BolC9t59886H

Cell cycle organisation > mitosis and meiosis > sister chromatid separation > spindle assembly checkpoint machinery > mitotic checkpoint kinase (MPS1) (2):
BolC6t38247H BolC6t40191H

Cell cycle organisation > mitosis and meiosis > sister chromatid separation > spindle assembly checkpoint machinery > checkpoint protein (TANMEI) (1):
- BolC1t00922H

Cell cycle organisation > mitosis and meiosis > sister chromatid separation > spindle assembly checkpoint machinery > checkpoint protein (RAD17) (2):
BolC2t09507H BolC6t40183H

Identifier: 13.3.4.5
Parent bin: Cell cycle organisation > mitosis and meiosis > sister chromatid separation
Child terms with annotated genes: Cell cycle organisation > mitosis and meiosis > sister chromatid separation > spindle assembly checkpoint machinery > mitotic checkpoint kinase (BUB1) (1); Cell cycle organisation > mitosis and meiosis > sister chromatid separation > spindle assembly checkpoint machinery > checkpoint protein (BUB3) (3); Cell cycle organisation > mitosis and meiosis > sister chromatid separation > spindle assembly checkpoint machinery > checkpoint protein (MAD1) (1); Cell cycle organisation > mitosis and meiosis > sister chromatid separation > spindle assembly checkpoint machinery > checkpoint protein (MAD2) (1); Cell cycle organisation > mitosis and meiosis > sister chromatid separation > spindle assembly checkpoint machinery > checkpoint protein (MAD3/BUBR1) (5); Cell cycle organisation > mitosis and meiosis > sister chromatid separation > spindle assembly checkpoint machinery > mitotic checkpoint kinase (MPS1) (2); Cell cycle organisation > mitosis and meiosis > sister chromatid separation > spindle assembly checkpoint machinery > checkpoint protein (TANMEI) (1); Cell cycle organisation > mitosis and meiosis > sister chromatid separation > spindle assembly checkpoint machinery > checkpoint protein (RAD17) (2)
